# Chromatin organisation > DNA methylation > RNA-independent DNA methylation > ASI1-AIPP1-EDM2 chromatin silencing regulator complex > component ASI1/IBM2

Organism: Brassica rapa
Source: MapMan bin assignment (PLAZA 5.0)

Genes assigned to this bin (4):
BraA10t44684Z BraA05t22201Z BraA03t09836Z BraA09t36257Z

Identifier: 12.5.2.5.1
Parent bin: Chromatin organisation > DNA methylation > RNA-independent DNA methylation > ASI1-AIPP1-EDM2 chromatin silencing regulator complex
